Starch and sucrose metabolism - Acinetobacter corruptisaponis
KEGG pathway acot00500
Organism: Acinetobacter corruptisaponis (Prokaryotes > Bacteria > other Gammaproteobacteria > Acinetobacter)
Genes are placed on KEGG's reference pathway by orthology. The organism may not use every step.
Only part of this genome's gene assignments is listed here.
Class: Metabolism > Carbohydrate metabolism

## Reactions
* D-Glucose 1-phosphate => UDP-glucose. UTP + D-Glucose 1-phosphate <=> Diphosphate + UDP-glucose (R00289, EC 2.7.7.9). Catalysed by UTP--glucose-1-phosphate uridylyltransferase: galU (QLH32_10445).
* D-Glucose 1-phosphate <=> D-Glucose 6-phosphate (R08639, EC 5.4.2.2). Catalysed by phosphomannomutase / phosphoglucomutase: QLH32_15505.
* D-Glucose 6-phosphate <=> D-Fructose 6-phosphate (R00771, EC 5.3.1.9). Catalysed by glucose-6-phosphate isomerase: pgi (QLH32_10435).
